A KEGG organism pathway
Organism: Hartmannibacter diazotrophicus (Prokaryotes > Bacteria > Alphaproteobacteria > Hartmannibacter)
The steps and any description are KEGG's general ones. This genome's genes are matched to them by orthology.

[Reaction sequence 1]
1) D-Glucose 1-phosphate => dTDP-glucose. dTTP + D-Glucose 1-phosphate <=> Diphosphate + dTDP-glucose (R02328, EC 2.7.7.24). Catalysed by glucose-1-phosphate thymidylyltransferase: rmlA1 (HDIA_4449).
2) dTDP-glucose => dTDP-4-oxo-6-deoxy-D-glucose. dTDP-glucose <=> dTDP-4-oxo-6-deoxy-D-glucose + H2O (R06513, EC 4.2.1.46). Catalysed by dTDP-glucose 4,6-dehydratase: rffG (HDIA_4451).
3) dTDP-4-oxo-6-deoxy-D-glucose <=> dTDP-4-dehydro-beta-L-rhamnose (R06514, EC 5.1.3.13). Catalysed by dTDP-4-dehydrorhamnose 3,5-epimerase: rfbC_1 (HDIA_0886), rfbC_2 (HDIA_4452).
4) dTDP-4-dehydro-beta-L-rhamnose => dTDP-L-rhamnose. dTDP-L-rhamnose + NADP+ <=> dTDP-4-dehydro-beta-L-rhamnose + NADPH + H+ (R02777, EC 1.1.1.133). Catalysed by dTDP-4-dehydrorhamnose reductase: rfbD (HDIA_4450).

Name of this pathway: Polyketide sugar unit biosynthesis - Hartmannibacter diazotrophicus
KEGG pathway hdi00523
Class: Metabolism > Metabolism of terpenoids and polyketides

[Modules complete in this genome]
dTDP-L-Rha biosynthesis, Glc-1P => dTDP-L-Rha (M00793)
